One subsystem of AGORA2 Enterococcus faecalis ERR2221234, a genome-scale metabolic model of Enterococcus faecalis ERR2221234, version 2.01: 11 reactions and 10 genes.

- ATP + NAD+ → ADP + H+ + NADP+ in the cytosol. NAD Kinase (EC 2.7.1.23), encoded by ERR2221234.contigs.RAST.CDS.1720.
- dTTP + NAD+ → dTDP + H+ + NADP+ in the cytosol. NAD kinase (dTTP) (EC 2.7.1.23), encoded by ERR2221234.contigs.RAST.CDS.1720.
- Hydrogen peroxide + H+ + NADH → 2 H2O + NAD+ in the cytosol. NADH peroxidase, encoded by ERR2221234.contigs.RAST.CDS.2706.
- phosphate + N-Ribosylnicotinamide ⇌ H+ + Nicotinamide + alpha-D-Ribose 1-phosphate in the cytosol. Purine-Nucleoside Phosphorylase (EC 2.4.2.-, 2.4.2.1), encoded by (ERR2221234.contigs.RAST.CDS.1113 or ERR2221234.contigs.RAST.CDS.1112) or ERR2221234.contigs.RAST.CDS.1113.
- H2O + Nicotinamide → Nicotinate + Ammonium in the cytosol. nicotinamidase (EC 3.5.1.19), encoded by ERR2221234.contigs.RAST.CDS.279.
- H+ + Nicotinate + 5-Phospho-alpha-D-ribose 1-diphosphate → Nicotinate D-ribonucleotide + Diphosphate in the cytosol. NAPRTase (EC 2.4.2.11), encoded by ERR2221234.contigs.RAST.CDS.1759.
- ATP + H+ + Nicotinate D-ribonucleotide → Deamino-NAD+ + Diphosphate in the cytosol. Nicotinate-Nucleotide Adenylyltransferase (EC 2.7.7.1, 2.7.7.18), encoded by ERR2221234.contigs.RAST.CDS.231.
- ATP + Deamino-NAD+ + Ammonium → AMP + H+ + NAD+ + Diphosphate in the cytosol. NAD synthase (nh3) (EC 6.3.1.5, 6.3.5.1), encoded by ERR2221234.contigs.RAST.CDS.1760.
- 5,6-Dimethylbenzimidazole + Nicotinate D-ribonucleotide → N1-(5-Phospho-alpha-D-ribosyl)-5,6-dimethylbenzimidazole + H+ + Nicotinate in the cytosol. Nicotinate-nucleotide dimethylbenzimidazole phosphoribosyltransferase (EC 2.4.2.21), no gene assigned.
- H+ + Nicotinate + alpha-D-Ribose 1-phosphate ⇌ Nicotinate D-ribonucleoside + phosphate in the cytosol. nucleotide phosphatase (EC 2.4.2.1), encoded by ERR2221234.contigs.RAST.CDS.1113 or ERR2221234.contigs.RAST.CDS.1112.
- H2O + Nicotinate D-ribonucleotide → Nicotinate D-ribonucleoside + phosphate in the cytosol. Nicotinate D-Ribonucleotide Phosphohydrolase (EC 3.1.3.-, 3.1.3.5), encoded by ERR2221234.contigs.RAST.CDS.1185 or ERR2221234.contigs.RAST.CDS.1186.

Genes: ERR2221234.contigs.RAST.CDS.1720, ERR2221234.contigs.RAST.CDS.1760, ERR2221234.contigs.RAST.CDS.1759, ERR2221234.contigs.RAST.CDS.279, ERR2221234.contigs.RAST.CDS.231, ERR2221234.contigs.RAST.CDS.1113, ERR2221234.contigs.RAST.CDS.1112, ERR2221234.contigs.RAST.CDS.2706, ERR2221234.contigs.RAST.CDS.1185, ERR2221234.contigs.RAST.CDS.1186

Subsystem: NAD metabolism